Nucleotide metabolism > purines > catabolism > NSH1-NSH2 nucleoside hydrolase heterodimer
Tripterygium wilfordii, MapMan bin assignment (PLAZA 5.0)

Identifier: 6.1.5.3
Parent bin: Nucleotide metabolism > purines > catabolism
Child terms with annotated genes: Nucleotide metabolism > purines > catabolism > NSH1-NSH2 nucleoside hydrolase heterodimer > component NSH1 (2); Nucleotide metabolism > purines > catabolism > NSH1-NSH2 nucleoside hydrolase heterodimer > component NSH2 (1)

Nucleotide metabolism > purines > catabolism > NSH1-NSH2 nucleoside hydrolase heterodimer > component NSH1 (2):
TWI74G0630, TWI77G0619

Nucleotide metabolism > purines > catabolism > NSH1-NSH2 nucleoside hydrolase heterodimer > component NSH2 (1):
TWI63G1548
